Clic5
Organism: Rattus norvegicus (translated from human by orthology)
Identifier: Q9EPT8
Protein name: Chloride intracellular channel protein 5

Regulation collected from pathway and interaction resources:
1. Fyn activates Clic5 [PhosphoSite, SIGNOR, iPTMnet; PMID 10930415]
2. A0A0G2JSI8 regulates transcription of Clic5 [HTRIdb; PMID 20610535]
3. Foxp3 regulates transcription of Clic5 [HTRIdb; PMID 20554955]
4. Binding partners, no direction known: Ezr [HPRD, InnateDB; PMID 10793131]; Tprn [HINT, IntAct; PMID 33961781, 32296183]